Organism: Pedobacter soli. Proteins placed by automatic annotation (unreviewed entries).

Member: aldose 1-epimerase (EC 5.1.3.3). Genes: SAMN04488024_10130 (A0A1G6I6W4), SAMN04488024_101281 (A0A1G6IXT2), SAMN04488024_104109 (A0A1G6S086)
  alpha-D-glucose = beta-D-glucose [RHEA:10264]

Pathway: hexose metabolism (carbohydrate metabolism) in Pedobacter soli.
